Organism: Promethearchaeota archaeon bin132, genome GCA_020343655.1 (Asgardarchaeota); 3 of 10 orthologous groups of one pathway present.

- MetE, Methionine synthase II (cobalamin-independent) (COG0620; EC 2.1.1.14): JSV23_07695 (UCD00762.1, 340 aa)
- MetH1, Methionine synthase I (cobalamin-dependent), methyltransferase domain (COG0646; EC 2.1.1.13): JSV23_08590 (UCD00929.1, 292 aa)
- MetK2, Archaeal S-adenosylmethionine synthetase (COG1812; EC 2.5.1.6): JSV23_10795 (UCD01348.1, 414 aa)
Not found in this genome: ThrA (COG0460), MetA (COG1897), MetC (COG0626), MET2 (COG2021), MET17 (COG2873), MetH2 (COG1410), MetK (COG0192)

Pathway or system: Methionine biosynthesis.
